Protein homeostasis > ubiquitin-proteasome system > ubiquitin-fold protein deconjugation > RUB deconjugation > COP9 signalosome complex > component CSN7
Digitaria exilis, MapMan bin assignment (PLAZA 5.0)

Identifier: 19.2.3.3.1.7
Parent bin: Protein homeostasis > ubiquitin-proteasome system > ubiquitin-fold protein deconjugation > RUB deconjugation > COP9 signalosome complex

Genes assigned to this bin (2):
- Dexi2B01G0025760
- Dexi2A01G0027090
